superpathway of guanosine nucleotides degradation (plants)

Organism: Cicer arietinum ICC4958
Source: Carietinum_icc4958Cyc enzyme list, placed on PMN pathways by enzyme name (computationally predicted pathway/genome database)

Reaction steps:
[guanosine nucleotides degradation II]
1. GMP + H2O => guanosine + phosphate (EC 3.1.3.5; RXN-7609)
   no enzyme is linked to this step in the database
2. guanosine + H2O => D-ribofuranose + guanine (EC 3.2.2.1; RXN0-366)
   no enzyme is linked to this step in the database
3. H+ + H2O + guanine => xanthine + ammonium (EC 3.5.4.3; GUANINE-DEAMINASE-RXN)
   enzyme: guanine deaminase, encoded by Ca_08543, Ca_21738, Ca_22169
4. xanthine + NAD+ + H2O <=> urate + NADH + H+ (EC 1.17.1.4; RXN0-901)
   enzyme: xanthine:NAD+ oxidoreductase, encoded by Ca_00433
[guanosine nucleotides degradation I]
5. H+ + H2O + guanosine => ammonium + xanthosine (EC 3.5.4.15; GUANOSINE-DEAMINASE-RXN)
   no enzyme is linked to this step in the database
   follows step 1
6. xanthosine + H2O => D-ribofuranose + xanthine (EC 3.2.2.1; RXN0-363)
   no enzyme is linked to this step in the database

Genes (4): Ca_08543, Ca_21738, Ca_22169, Ca_00433

Identifier: PWY-6595
Pathway class: Guanosine Nucleotide Degradation
Part of: purine nucleotides degradation I (plants)
Sub-pathways: guanosine nucleotides degradation II; guanosine nucleotides degradation I
Linked pathways: urate -> urate conversion to allantoin I
Evidence in the reference record: curator inference

Summary (from the reference record of this pathway):
In most plants, purine nucleotides are completely degraded to CO2 and ammonia via the ureides (S)-(+)-allantoin and allantoate. This degradation proceeds via the intermediates xanthine and urate. The initial step of GMP degradation is the conversion of GMP to guanosine, which can be degraded to xanthine in two ways (via guanine or xanthosine) depending on the order in which a deaminase and a nucleosidase act. Studies in tea leaves and cultured Catharanthus roseus cells showed that guanosine deaminase activity was much higher than that of guanine deaminase. It indicates the degradation pathway of GMP via xanthosine is likely to be the major route in this plant. However, the guanosine deaminase enzymatic activity has not been reported from other sources. Regardless of the exact steps leading to its formation, xanthine is converted to urate by xanthine dehydrogenase [PMID 14726515], and the latter is converted to (S)-(+)-allantoin as described in urate conversion to allantoin I. The plant pathway is very similar to that found in mammals. However, mammals do not have the enzyme guanosine deaminase (EC 3.5.4.15) [PMID 14725335] (see purine nucleotides degradation II (aerobic)).
